Organism: candidate division MSBL1 archaeon SCGC-AAA259D14. Proteins placed by automatic annotation (unreviewed entries).

Sub-pathway: isopentenyl diphosphate from (R)-mevalonate
Step 1 of 3: mevalonate kinase (EC 2.7.1.36). Genes: mvk (AKJ62_00625, A0A133U8J3)
  (R)-mevalonate + ATP = (R)-5-phosphomevalonate + ADP + H(+) [RHEA:17065]

Pathway: isopentenyl diphosphate biosynthesis via mevalonate pathway (isoprenoid biosynthesis) in candidate division MSBL1 archaeon SCGC-AAA259D14.
